L-lysine degradation via saccharopine pathway in Jaminaea rosea

Class: Amino-acid degradation. Proteins placed by automatic annotation (unreviewed entries).

Other members. Genes: BDZ90DRAFT_229243 (A0A316UZ02)
